# Secondary metabolism > terpenoids > carotenoid biosynthesis > xanthophylls > violaxanthin de-epoxidase (VDE)

Organism: Elaeis guineensis
Source: MapMan bin assignment (PLAZA 5.0)

Genes assigned to this bin (1):
- p5.00_sc00082_p0001

Identifier: 9.1.6.2.2
Parent bin: Secondary metabolism > terpenoids > carotenoid biosynthesis > xanthophylls
